Isopentenyl diphosphate biosynthesis via mevalonate pathway in Nocardia amikacinitolerans

Class: Isoprenoid biosynthesis. Proteins placed by automatic annotation (unreviewed entries).

Other members. Genes: SAMN04244553_1211 (A0A285KZV5), SAMN04244553_1209 (A0A285KZW7)
